MapMan bin: External stimuli response > virus
Species: Fragaria vesca
Database: MapMan bin assignment (PLAZA 5.0)
Identifier: 26.11
Parent bin: External stimuli response
Child terms with annotated genes: External stimuli response > virus > virus movement (7); External stimuli response > virus > tobamovirus multiplication (8); External stimuli response > virus > virus infection (2)

External stimuli response > virus > virus movement (7):
FvH4_1g30260, FvH4_2g20590, FvH4_2g40340, FvH4_4g04620, FvH4_4g33800, FvH4_6g01600, FvH4_7g11310

External stimuli response > virus > tobamovirus multiplication (8):
FvH4_1g17760, FvH4_1g30280, FvH4_2g03780, FvH4_3g02360, FvH4_3g21800, FvH4_4g36360, FvH4_5g21300, FvH4_5g21430

External stimuli response > virus > virus infection (2):
- FvH4_2g39920
- FvH4_7g06600
